Histidine metabolism in Brachybacterium nesterenkovii CIP104813
Subsystem of EMBL GEMs Brachybacterium nesterenkovii CIP104813, a genome-scale metabolic model of Brachybacterium nesterenkovii CIP104813. It holds 14 reactions and 15 genes.
The model file names no subsystems; reactions are grouped by the subsystem or pathway that their identifiers have in BiGG, VMH, KEGG or MetaCyc, so a group may be only a fragment of its pathway.

- ATP + Alpha-D-Ribose 5-phosphate <-> AMP + H+ + 5-Phospho-alpha-D-ribose 1-diphosphate in the cytosol. Phosphoribosylpyrophosphate synthetase (EC 2.7.6.1), encoded by WP_087105113.1.
- ATP + 5-Phospho-alpha-D-ribose 1-diphosphate -> Diphosphate + 1-(5-Phosphoribosyl)-ATP in the cytosol. ATP phosphoribosyltransferase (EC 2.4.2.17), encoded by WP_087102462.1.
- H2O + 1-(5-Phosphoribosyl)-ATP -> H+ + Diphosphate + 1-(5-Phosphoribosyl)-AMP in the cytosol. Phosphoribosyl-ATP pyrophosphatase (EC 3.6.1.31), encoded by WP_087102460.1.
- H2O + 1-(5-Phosphoribosyl)-AMP -> 1-(5-Phosphoribosyl)-5-[(5-phosphoribosylamino)methylideneamino]imidazole-4-carboxamide in the cytosol. Phosphoribosyl-AMP cyclohydrolase (EC 3.5.4.19), encoded by WP_087104824.1.
- 1-(5-Phosphoribosyl)-5-[(5-phosphoribosylamino)methylideneamino]imidazole-4-carboxamide <-> 5-[(5-phospho-1-deoxyribulos-1-ylamino)methylideneamino]-1-(5-phosphoribosyl)imidazole-4-carboxamide in the cytosol. 1-(5-phosphoribosyl)-5-[(5-phosphoribosylamino)methylideneamino)imidazole-4-carboxamide isomerase (EC 5.3.1.16), encoded by WP_087102371.1.
- L-Glutamine + 5-[(5-phospho-1-deoxyribulos-1-ylamino)methylideneamino]-1-(5-phosphoribosyl)imidazole-4-carboxamide -> 5-Amino-1-(5-Phospho-D-ribosyl)imidazole-4-carboxamide + D-erythro-1-(Imidazol-4-yl)glycerol 3-phosphate + L-Glutamate + H+ in the cytosol. Imidazole-glycerol-3-phosphate synthase (EC 4.1.3.-), encoded by WP_087102736.1.
- D-erythro-1-(Imidazol-4-yl)glycerol 3-phosphate -> H2O + 3-(Imidazol-4-yl)-2-oxopropyl phosphate in the cytosol. Imidazoleglycerol-phosphate dehydratase (EC 4.2.1.19), encoded by WP_087102407.1.
- L-Glutamate + 3-(Imidazol-4-yl)-2-oxopropyl phosphate -> 2-Oxoglutarate + L-Histidinol phosphate in the cytosol. Histidinol-phosphate transaminase (EC 2.6.1.9), encoded by WP_087103962.1 or WP_087104391.1.
- H2O + L-Histidinol phosphate -> L-Histidinol + Phosphate in the cytosol. Histidinol-phosphatase (EC 3.1.3.15), encoded by WP_087103748.1.
- H2O + L-Histidinol + 2 Nicotinamide adenine dinucleotide -> 3 H+ + L-Histidine + 2 Nicotinamide adenine dinucleotide - reduced in the cytosol. Histidinol dehydrogenase (EC 1.1.1.23), encoded by WP_087103941.1.
- L-Histidine -> Ammonium + Urocanate in the cytosol. Histidase r (EC 4.3.1.3), encoded by WP_087102924.1.
- H2O + Urocanate -> 4-Imidazolone-5-propanoate in the cytosol. Urocanase (EC 4.2.1.49), encoded by WP_087102919.1.
- H2O + 4-Imidazolone-5-propanoate -> H+ + N-Formimidoyl-L-glutamate in the cytosol. Imidazolonepropionase (EC 3.5.2.7), encoded by WP_087102920.1.
- H+ + H2O + N-Formimidoyl-L-glutamate -> L-Glutamate + Formamide in the cytosol. Formimidoylglutamase (EC 3.5.3.8), encoded by WP_087102938.1.